# Carbohydrate metabolism > nucleotide sugar biosynthesis > UDP-N-acetylglucosamine biosynthesis > de novo biosynthesis > glutamine:fructose-6-phosphate amidotransferase

Organism: Durio zibethinus
Source: MapMan bin assignment (PLAZA 5.0)

Genes assigned to this bin (3):
- Duzib133G0510
- Duzib128G1866
- Duzib268G0828

Identifier: 3.13.9.1.1
Parent bin: Carbohydrate metabolism > nucleotide sugar biosynthesis > UDP-N-acetylglucosamine biosynthesis > de novo biosynthesis
